MapMan bin: Protein modification > phosphorylation > TKL protein kinase superfamily > receptor-like protein kinase (RLCK-V)
Species: Musa acuminata
Database: MapMan bin assignment (PLAZA 5.0)
Identifier: 18.4.1.35
Parent bin: Protein modification > phosphorylation > TKL protein kinase superfamily

Genes assigned to this bin (16):
Ma03_g23550, Ma04_g02900, Ma04_g10590, Ma04_g26680, Ma05_g03190, Ma06_g14650, Ma06_g26240, Ma06_g28890, Ma07_g05630, Ma07_g26970, Ma08_g10660, Ma08_g11960, Ma09_g06630, Ma11_g02840, Ma11_g04580, Ma11_g17280
